MapMan bin: Phytohormone action > ethylene > perception and signal transduction > EIN3 transcription factor activity
Species: Marchantia polymorpha
Database: MapMan bin assignment (MapMan store resource 538)
Identifier: 11.5.2.8
Parent bin: Phytohormone action > ethylene > perception and signal transduction
Child terms with annotated genes: Phytohormone action > ethylene > perception and signal transduction > EIN3 transcription factor activity > substrate(EIN3) adaptor of regulatory SCF ubiquitin ligase (EBF) (1)

Phytohormone action > ethylene > perception and signal transduction > EIN3 transcription factor activity > substrate(EIN3) adaptor of regulatory SCF ubiquitin ligase (EBF) (1):
- mapoly0013s0206
